Organism: Hucho hucho. Proteins placed by automatic annotation (unreviewed entries).

Sub-pathway: GMP from XMP (L-Gln route)
Step 1 of 1: GMP synthase (glutamine-hydrolyzing) (EC 6.3.5.2). Genes: ENSHHUG00000040946.1 (A0A4W5Q547), ENSHHUG00000050214.1 (A0A4W5RDS2)
  XMP + L-glutamine + ATP + H2O = GMP + L-glutamate + AMP + diphosphate + 2 H(+) [RHEA:11680]

Pathway: GMP biosynthesis (purine metabolism) in Hucho hucho.
